Galactose metabolism - Sitophilus oryzae (rice weevil)
KEGG pathway soy00052
Organism: Sitophilus oryzae (rice weevil) (Eukaryotes > Animals > Insects > Coleoptera)
Genes are placed on KEGG's reference pathway by orthology. The organism may not use every step.
Class: Metabolism > Carbohydrate metabolism

Galactose degradation, Leloir pathway, galactose => alpha-D-glucose-1P (module M00632, complete in this genome)
1. D-Galactose <=> alpha-D-Galactose (R10619, EC 5.1.3.3). Catalysed by aldose 1-epimerase: 115876230, 115876231, 115876232, 115876233.
2. alpha-D-Galactose => alpha-D-Galactose 1-phosphate. ATP + alpha-D-Galactose <=> ADP + alpha-D-Galactose 1-phosphate (R01092, EC 2.7.1.6). Catalysed by galactokinase: 115884256.
3. alpha-D-Galactose 1-phosphate + UDP-glucose <=> UDP-alpha-D-galactose + D-Glucose 1-phosphate. UDP-glucose + alpha-D-Galactose 1-phosphate <=> D-Glucose 1-phosphate + UDP-alpha-D-galactose (R00955, EC 2.7.7.12). Catalysed by UDPglucose--hexose-1-phosphate uridylyltransferase: 115882248.
4. UDP-alpha-D-galactose <=> UDP-glucose. UDP-glucose <=> UDP-alpha-D-galactose (R00291, EC 5.1.3.2). Catalysed by UDP-glucose 4-epimerase: 115890668.

Further reactions
  D-Galactose <=> Galactitol. D-Galactose + NADH + H+ <=> Galactitol + NAD+ (R01093, EC 1.1.1.21). Catalysed by aldehyde reductase: 115881877, 115886824, 115886829, 115886837, 115886860, 115886882.
  D-Tagatose 6-phosphate <=> D-Tagatose 1,6-bisphosphate. D-Tagatose 6-phosphate + ATP <=> D-Tagatose 1,6-bisphosphate + ADP (R03236, EC 2.7.1.11). Catalysed by 6-phosphofructokinase 1: 115887338.
  D-Tagatose 6-phosphate <=> D-Tagatose 1,6-bisphosphate. CTP + D-Tagatose 6-phosphate <=> CDP + D-Tagatose 1,6-bisphosphate (R03237, EC 2.7.1.11). Catalysed by 6-phosphofructokinase 1: 115887338.
  D-Tagatose 6-phosphate <=> D-Tagatose 1,6-bisphosphate. UTP + D-Tagatose 6-phosphate <=> UDP + D-Tagatose 1,6-bisphosphate (R03238, EC 2.7.1.11). Catalysed by 6-phosphofructokinase 1: 115887338.
  D-Tagatose 6-phosphate <=> D-Tagatose 1,6-bisphosphate. ITP + D-Tagatose 6-phosphate <=> IDP + D-Tagatose 1,6-bisphosphate (R03239, EC 2.7.1.11). Catalysed by 6-phosphofructokinase 1: 115887338.
  D-Galactose <=> Galactitol. D-Galactose + NADPH + H+ <=> Galactitol + NADP+ (R01095, EC 1.1.1.21). Catalysed by aldehyde reductase: 115881877, 115886824, 115886829, 115886837, 115886860, 115886882.
  alpha-D-Glucose <=> alpha-D-Glucose 6-phosphate. ATP + alpha-D-Glucose <=> ADP + alpha-D-Glucose 6-phosphate (R01786, EC 2.7.1.1). Catalysed by hexokinase: 115881954, 115886799.
  Sucrose => D-Glucose + D-Fructose. Sucrose + H2O <=> D-Fructose + D-Glucose (R00801, EC 3.2.1.20, 3.2.1.26). Catalysed by alpha-glucosidase: 115880495, 115888240, 115888241, 115891639, 115891640, 115891643, 115891672; beta-fructofuranosidase: 115880207, 115880373; lysosomal alpha-glucosidase: 115889633, 115889651.
  Raffinose => Melibiose. Raffinose + H2O <=> Melibiose + D-Fructose (R02410, EC 3.2.1.26). Catalysed by beta-fructofuranosidase: 115880207, 115880373.
  Stachyose => D-Gal alpha 1->6D-Gal alpha 1->6D-Glucose. Stachyose + H2O <=> D-Gal alpha 1->6D-Gal alpha 1->6D-Glucose + D-Fructose (R03635, EC 3.2.1.26). Catalysed by beta-fructofuranosidase: 115880207, 115880373.
  D-Glucose 1-phosphate <=> UDP-glucose. UTP + D-Glucose 1-phosphate <=> Diphosphate + UDP-glucose (R00289, EC 2.7.7.9). Catalysed by UTP--glucose-1-phosphate uridylyltransferase: 115889286.
  D-Glucose 1-phosphate <=> alpha-D-Glucose 6-phosphate (R00959, EC 5.4.2.2). Catalysed by phosphoglucomutase: Pgm1 (115877106), 115883365, 115891923.

Modules complete in this genome
  Galactose degradation, Leloir pathway, galactose => alpha-D-glucose-1P (M00632)
  UDP-Gal biosynthesis, Gal => UDP-Gal (M00554)
